Protein biosynthesis > translation initiation > Pre-Initiation Complex (PIC) module > eIF2 Met-tRNA binding factor activity > eIF2 Met-tRNA binding factor complex > component eIF2-gamma
Brassica oleracea, MapMan bin assignment (PLAZA 5.0)

Identifier: 17.4.1.2.1.3
Parent bin: Protein biosynthesis > translation initiation > Pre-Initiation Complex (PIC) module > eIF2 Met-tRNA binding factor activity > eIF2 Met-tRNA binding factor complex

Genes assigned to this bin (3):
- BolC8t46893H
- BolC8t52771H
- BolC5t29018H
